Organism: Aerophototrophica crusticola. Proteins placed by automatic annotation (unreviewed entries).

Sub-pathway: protein N(6)-(lipoyl)lysine from octanoyl-[acyl-carrier-protein]
Step 1 of 2: lipoyl(octanoyl) transferase (EC 2.3.1.181). Genes: lipB (HHL28_08795, A0A858R6X0)
  octanoyl-[ACP] + L-lysyl-[protein] = N(6)-octanoyl-L-lysyl-[protein] + holo-[ACP] + H(+) [RHEA:17665]
Step 2 of 2: lipoyl synthase (EC 2.8.1.8). Genes: lipA (HHL28_07010, A0A858R6Q2)
  [[Fe-S] cluster scaffold protein carrying a second [4Fe-4S](2+) cluster] + N(6)-octanoyl-L-lysyl-[protein] + 2 oxidized [2Fe-2S]-[ferredoxin] + 2 S-adenosyl-L-methionine + 4 H(+) = [[Fe-S] cluster scaffold protein] + N(6)-[(R)-dihydrolipoyl]-L-lysyl-[protein] + 4 Fe(3+) + 2 hydrogen sulfide + 2 5'-deoxyadenosine + 2 L-methionine + 2 reduced [2Fe-2S]-[ferredoxin] [RHEA:16585]

Pathway: protein lipoylation via endogenous pathway (protein modification) in Aerophototrophica crusticola.
